Lysine biosynthesis - Pyrobaculum calidifontis
KEGG pathway pcl00300
Organism: Pyrobaculum calidifontis (Prokaryotes > Archaea > Thermoproteota > Pyrobaculum)
Derived from the reference map by orthology, which does not show that the pathway is active here.
Class: Metabolism > Amino acid metabolism

## Lysine biosynthesis, mediated by LysW, 2-aminoadipate => lysine (module M00031, complete in this genome)
1) L-2-Aminoadipate => LysW-gamma-L-alpha-aminoadipate. L-2-Aminoadipate + alpha-Aminoadipate carrier protein LysW + ATP <=> LysW-gamma-L-alpha-aminoadipate + ADP + Orthophosphate (R09775, EC 6.3.2.43). Catalysed by [lysine-biosynthesis-protein LysW]---L-2-aminoadipate ligase: Pcal_1379.
2) LysW-gamma-L-alpha-aminoadipate => LysW-gamma-L-alpha-aminoadipyl 6-phosphate. LysW-gamma-L-alpha-aminoadipate + ATP <=> LysW-gamma-L-alpha-aminoadipyl 6-phosphate + ADP (R09776, EC 2.7.2.17). Catalysed by [amino group carrier protein]-L-2-aminoadipate/L-glutamate 6-kinase: Pcal_0372.
3) LysW-gamma-L-alpha-aminoadipyl 6-phosphate => LysW-gamma-L-alpha-aminoadipate 6-semialdehyde. LysW-gamma-L-alpha-aminoadipyl 6-phosphate + NADPH + H+ <=> LysW-gamma-L-alpha-aminoadipate 6-semialdehyde + NADP+ + Orthophosphate (R09777, EC 1.2.1.103). Catalysed by [amino group carrier protein]-6-phospho-L-2-aminoadipate/5-phospho-L-glutamate reductase: Pcal_0373.
4) LysW-gamma-L-alpha-aminoadipate 6-semialdehyde => LysW-gamma-L-lysine. LysW-gamma-L-alpha-aminoadipate 6-semialdehyde + L-Glutamate <=> LysW-gamma-L-lysine + 2-Oxoglutarate (R09778, EC 2.6.1.118). Catalysed by [amino-group carrier protein]-gamma-(L-lysyl/L-ornithyl)-L-glutamate aminotransferase: Pcal_0283.
5) LysW-gamma-L-lysine => L-Lysine. LysW-gamma-L-lysine + H2O <=> L-Lysine + alpha-Aminoadipate carrier protein LysW (R09779, EC 3.5.1.130). Catalysed by [amino group carrier protein]-lysine/ornithine hydrolase: Pcal_1259.

## Further reactions
- 2-Oxoadipate <=> L-2-Aminoadipate. L-2-Aminoadipate + 2-Oxoglutarate <=> 2-Oxoadipate + L-Glutamate (R01939, EC 2.6.1.39). Catalysed by 2-aminoadipate transaminase: Pcal_1659, Pcal_0118.
- L-Aspartate => 4-Phospho-L-aspartate. ATP + L-Aspartate <=> ADP + 4-Phospho-L-aspartate (R00480, EC 2.7.2.4). Catalysed by aspartate kinase: Pcal_0377.
- 4-Phospho-L-aspartate => L-Aspartate 4-semialdehyde. L-Aspartate 4-semialdehyde + Orthophosphate + NADP+ <=> 4-Phospho-L-aspartate + NADPH + H+ (R02291, EC 1.2.1.11). Catalysed by aspartate-semialdehyde dehydrogenase: Pcal_0378.
- L-Aspartate 4-semialdehyde => (2S,4S)-4-Hydroxy-2,3,4,5-tetrahydrodipicolinate. L-Aspartate 4-semialdehyde + Pyruvate <=> (2S,4S)-4-Hydroxy-2,3,4,5-tetrahydrodipicolinate + H2O (R10147, EC 4.3.3.7). Catalysed by 4-hydroxy-tetrahydrodipicolinate synthase: Pcal_0350.
- N-Succinyl-LL-2,6-diaminoheptanedioate => LL-2,6-Diaminoheptanedioate. N-Succinyl-LL-2,6-diaminoheptanedioate + H2O <=> Succinate + LL-2,6-Diaminoheptanedioate (R02734, EC 3.5.1.18). Catalysed by succinyl-diaminopimelate desuccinylase: Pcal_1674.
- L-Homoserine <=> L-Aspartate 4-semialdehyde. L-Homoserine + NAD+ <=> L-Aspartate 4-semialdehyde + NADH + H+ (R01773, EC 1.1.1.3). Catalysed by homoserine dehydrogenase: Pcal_0379.
- L-Homoserine <=> L-Aspartate 4-semialdehyde. L-Homoserine + NADP+ <=> L-Aspartate 4-semialdehyde + NADPH + H+ (R01775, EC 1.1.1.3). Catalysed by homoserine dehydrogenase: Pcal_0379.

## Other genes on the map
- Pcal_0371: putative lysine biosynthesis protein [K05826]

## Modules complete in this genome
- Lysine biosynthesis, mediated by LysW, 2-aminoadipate => lysine (M00031)
